Wybutosine-tRNA(Phe) biosynthesis in Debaryomyces fabryi

Class: tRNA modification. Proteins placed by automatic annotation (unreviewed entries).

Member: tRNA 4-demethylwyosine synthase (AdoMet-dependent) (EC 4.1.3.44). Genes: AC631_02735 (A0A0V1PZG0)
  N(1)-methylguanosine(37) in tRNA(Phe) + pyruvate + S-adenosyl-L-methionine = 4-demethylwyosine(37) in tRNA(Phe) + 5'-deoxyadenosine + L-methionine + CO2 + H2O [RHEA:36347]
Member: tRNA(Phe) (4-demethylwyosine(37)-C(7)) aminocarboxypropyltransferase (EC 2.5.1.114). Genes: AC631_02242 (A0A0V1Q0I2)
  4-demethylwyosine(37) in tRNA(Phe) + S-adenosyl-L-methionine = 4-demethyl-7-[(3S)-3-amino-3-carboxypropyl]wyosine(37) in tRNA(Phe) + S-methyl-5'-thioadenosine + H(+) [RHEA:36355]
Member: tRNA(Phe) [7-(3-amino-3-carboxypropyl)wyosine(37)-O]-methyltransferase (EC 2.1.1.290); tRNA(Phe) {7-[3-amino-3-(methoxycarbonyl)propyl]wyosine(37)-N}-methoxycarbonyltransferase (EC 2.3.1.231). Genes: AC631_03185 (A0A0V1PYA9)
  7-[(3S)-3-amino-3-carboxypropyl]wyosine(37) in tRNA(Phe) + S-adenosyl-L-methionine = 7-[(3S)-(3-amino-3-methoxycarbonyl)propyl]wyosine(37) in tRNA(Phe) + S-adenosyl-L-homocysteine [RHEA:36903]
  7-[(3S)-(3-amino-3-methoxycarbonyl)propyl]wyosine(37) in tRNA(Phe) + S-adenosyl-L-methionine + CO2 = wybutosine(37) in tRNA(Phe) + S-adenosyl-L-homocysteine + 2 H(+) [RHEA:37119]
